Biosynthesis of various plant secondary metabolites - Auritidibacter ignavus
KEGG pathway aig00999
Organism: Auritidibacter ignavus (Prokaryotes > Bacteria > Actinomycetota > Auritidibacter)
Genes are placed on KEGG's reference pathway by orthology. The organism may not use every step.
Only part of this genome's gene assignments is listed here.
Class: Metabolism > Biosynthesis of other secondary metabolites

[Reactions]
- L-Methionine => S-Adenosyl-L-methionine. Orthophosphate + Diphosphate + S-Adenosyl-L-methionine <=> ATP + L-Methionine + H2O (R00177, EC 2.5.1.6). Catalysed by S-adenosylmethionine synthetase: metK (QDX25_03365).
